Organism: Mucilaginibacter xinganensis. Proteins placed by automatic annotation (unreviewed entries).

Other members. Genes: efp (MuYL_0521, A0A223NRW1), efp (MuYL_2680, A0A223NXG7)

Pathway: polypeptide chain elongation (protein biosynthesis) in Mucilaginibacter xinganensis.
